Glycerolipid metabolism in Alligator mississippiensis

Class: Lipid metabolism. Proteins placed by automatic annotation (unreviewed entries).

Member: diacylglycerol kinase (ATP) (EC 2.7.1.107). Genes: Y1Q_0004619 (A0A151MHN7), PROC (Y1Q_0013217, A0A151NU30)
  a 1,2-diacyl-sn-glycerol + ATP = a 1,2-diacyl-sn-glycero-3-phosphate + ADP + H(+) [RHEA:10272]
  1,2-di-(9Z-octadecenoyl)-sn-glycerol + ATP = 1,2-di-(9Z-octadecenoyl)-sn-glycero-3-phosphate + ADP + H(+) [RHEA:40327]
Member: diacylglycerol kinase (ATP) (EC 2.7.1.107); ceramide kinase (EC 2.7.1.138); acylglycerol kinase (EC 2.7.1.94). Genes: AGK (Y1Q_0024240, A0A151NID5)
  a 1,2-diacyl-sn-glycerol + ATP = a 1,2-diacyl-sn-glycero-3-phosphate + ADP + H(+) [RHEA:10272]
  1,2-di-(9Z-octadecenoyl)-sn-glycerol + ATP = 1,2-di-(9Z-octadecenoyl)-sn-glycero-3-phosphate + ADP + H(+) [RHEA:40327]
  an N-acylsphing-4-enine + ATP = an N-acylsphing-4-enine 1-phosphate + ADP + H(+) [RHEA:17929]
  1-(9Z-octadecenoyl)-sn-glycerol + ATP = 1-(9Z-octadecenoyl)-sn-glycero-3-phosphate + ADP + H(+) [RHEA:41079]
  a monoacylglycerol + ATP = a monoacyl-sn-glycero-3-phosphate + ADP + H(+) [RHEA:19293]
  1-hexadecanoyl-sn-glycerol + ATP = 1-hexadecanoyl-sn-glycero-3-phosphate + ADP + H(+) [RHEA:43308]
  N-(hexanoyl)sphing-4-enine + ATP = N-hexanoylsphing-4-enine 1-phosphate + ADP + H(+) [RHEA:43312]
  2-(5Z,8Z,11Z,14Z-eicosatetraenoyl)-glycerol + ATP = 2-(5Z,8Z,11Z,14Z-eicosatetraenoyl)-sn-glycero-3-phosphate + ADP + H(+) [RHEA:43316]
  a 1-acyl-sn-glycerol + ATP = a 1-acyl-sn-glycero-3-phosphate + ADP + H(+) [RHEA:33747]
  1-(5Z,8Z,11Z,14Z-eicosatetraenoyl)-sn-glycerol + ATP = 1-(5Z,8Z,11Z,14Z-eicosatetraenoyl)-sn-glycero-3-phosphate + ADP + H(+) [RHEA:43328]
  a 2-acylglycerol + ATP = a 2-acyl-sn-glycerol 3-phosphate + ADP + H(+) [RHEA:39847]
Member: diacylglycerol kinase (ATP) (EC 2.7.1.107). Genes: DGKI (Y1Q_0024245, A0A151NIA3)
  a 1,2-diacyl-sn-glycerol + ATP = a 1,2-diacyl-sn-glycero-3-phosphate + ADP + H(+) [RHEA:10272]
  1,2-di-(9Z-octadecenoyl)-sn-glycerol + ATP = 1,2-di-(9Z-octadecenoyl)-sn-glycero-3-phosphate + ADP + H(+) [RHEA:40327]
  1-octadecanoyl-2-(5Z,8Z,11Z,14Z-eicosatetraenoyl)-sn-glycerol + ATP = 1-octadecanoyl-2-(5Z,8Z,11Z,14Z-eicosatetraenoyl)-sn-glycero-3-phosphate + ADP + H(+) [RHEA:40323]
Member: diacylglycerol kinase (ATP) (EC 2.7.1.107). Genes: Y1Q_0019204 (A0A151MQC4)
  a 1,2-diacyl-sn-glycerol + ATP = a 1,2-diacyl-sn-glycero-3-phosphate + ADP + H(+) [RHEA:10272]
  1,2-di-(9Z-octadecenoyl)-sn-glycerol + ATP = 1,2-di-(9Z-octadecenoyl)-sn-glycero-3-phosphate + ADP + H(+) [RHEA:40327]
  1-octadecanoyl-2-(5Z,8Z,11Z,14Z-eicosatetraenoyl)-sn-glycerol + ATP = 1-octadecanoyl-2-(5Z,8Z,11Z,14Z-eicosatetraenoyl)-sn-glycero-3-phosphate + ADP + H(+) [RHEA:40323]
  1,2-didecanoyl-sn-glycerol + ATP = 1,2-didecanoyl-sn-glycero-3-phosphate + ADP + H(+) [RHEA:43428]
Member: diacylglycerol kinase (ATP) (EC 2.7.1.107); alkylglycerol kinase (EC 2.7.1.93). Genes: Y1Q_0000473 (A0A151MBB7)
  a 1,2-diacyl-sn-glycerol + ATP = a 1,2-diacyl-sn-glycero-3-phosphate + ADP + H(+) [RHEA:10272]
  1,2-di-(9Z-octadecenoyl)-sn-glycerol + ATP = 1,2-di-(9Z-octadecenoyl)-sn-glycero-3-phosphate + ADP + H(+) [RHEA:40327]
  1-octadecanoyl-2-(5Z,8Z,11Z,14Z-eicosatetraenoyl)-sn-glycerol + ATP = 1-octadecanoyl-2-(5Z,8Z,11Z,14Z-eicosatetraenoyl)-sn-glycero-3-phosphate + ADP + H(+) [RHEA:40323]
  1,2-didecanoyl-sn-glycerol + ATP = 1,2-didecanoyl-sn-glycero-3-phosphate + ADP + H(+) [RHEA:43428]
  a 1-O-alkyl-sn-glycerol + ATP = a 1-O-alkyl-sn-glycero-3-phosphate + ADP + H(+) [RHEA:16937]
  1-O-alkyl-2-acyl-sn-glycerol + ATP = 1-O-alkyl-2-acyl-sn-glycero-3-phosphate + ADP + H(+) [RHEA:44072]
  1-O-hexadecyl-sn-glycerol + ATP = 1-O-hexadecyl-sn-glycero-3-phosphate + ADP + H(+) [RHEA:41672]
  1-O-hexadecyl-2-acetyl-sn-glycerol + ATP = 1-O-hexadecyl-2-acetyl-sn-glycero-3-phosphate + ADP + H(+) [RHEA:41676]
  1-O-hexadecyl-2-(5Z,8Z,11Z,14Z-eicosatetraenoyl)-sn-glycerol + ATP = 1-O-hexadecyl-2-(5Z,8Z,11Z,14Z-eicosatetraenoyl)-sn-glycero-3-phosphate + ADP + H(+) [RHEA:40403]
  1-hexadecanoyl-2-(9Z-octadecenoyl)-sn-glycerol + ATP = 1-hexadecanoyl-2-(9Z-octadecenoyl)-sn-glycero-3-phosphate + ADP + H(+) [RHEA:43416]
  1-O-hexadecyl-2-(9Z-octadecenoyl)-sn-glycerol + ATP = 1-O-hexadecyl-2-(9Z-octadecenoyl)-sn-glycero-3-phosphate + ADP + H(+) [RHEA:40407]
  1-hexadecanoyl-2-(5Z,8Z,11Z,14Z-eicosatetraenoyl)-sn-glycerol + ATP = 1-hexadecanoyl-2-(5Z,8Z,11Z,14Z-eicosatetraenoyl)-sn-glycero-3-phosphate + ADP + H(+) [RHEA:40335]
  1,2-di-(5Z,8Z,11Z,14Z)-eicosatetraenoyl-sn-glycerol + ATP = 1,2-di-(5Z,8Z,11Z,14Z)-eicosatetraenoyl-sn-glycero-3-phosphate + ADP + H(+) [RHEA:40351]
  1-eicosanoyl-2-(5Z,8Z,11Z,14Z)-eicosatetraenoyl-sn-glycerol + ATP = 1-eicosanoyl-2-(5Z,8Z,11Z,14Z)-eicosatetraenoyl-sn-glycero-3-phosphate + ADP + H(+) [RHEA:40331]
  1-octadecanoyl-2-(9Z-octadecenoyl)-sn-glycerol + ATP = 1-octadecanoyl-2-(9Z-octadecenoyl)-sn-glycero-3-phosphate + ADP + H(+) [RHEA:43424]
  1,2-ditetradecanoyl-sn-glycerol + ATP = 1,2-ditetradecanoyl-sn-glycero-3-phosphate + ADP + H(+) [RHEA:43444]
  1-(9Z-octadecenoyl)-2-hexadecanoyl-sn-glycerol + ATP = 1-(9Z)-octadecenoyl-2-hexadecanoyl-sn-glycero-3-phosphate + ADP + H(+) [RHEA:43420]
  1-octadecanoyl-2-(4Z,7Z,10Z,13Z,16Z,19Z-docosahexaenoyl)-sn-glycerol + ATP = 1-octadecanoyl-2-(4Z,7Z,10Z,13Z,16Z,19Z-docosahexaenoyl)-sn-glycero-3-phosphate + ADP + H(+) [RHEA:40359]
Member: diacylglycerol kinase (ATP) (EC 2.7.1.107). Genes: DGKE (Y1Q_0016402, A0A151N2G8)
  a 1,2-diacyl-sn-glycerol + ATP = a 1,2-diacyl-sn-glycero-3-phosphate + ADP + H(+) [RHEA:10272]
  1,2-di-(9Z-octadecenoyl)-sn-glycerol + ATP = 1,2-di-(9Z-octadecenoyl)-sn-glycero-3-phosphate + ADP + H(+) [RHEA:40327]
  1-octadecanoyl-2-(9Z,12Z)-octadecadienoyl-sn-glycerol + ATP = 1-octadecanoyl-2-(9Z,12Z-octadecadienoyl)-sn-glycero-3-phosphate + ADP + H(+) [RHEA:40339]
  1,2-di-(5Z,8Z,11Z,14Z)-eicosatetraenoyl-sn-glycerol + ATP = 1,2-di-(5Z,8Z,11Z,14Z)-eicosatetraenoyl-sn-glycero-3-phosphate + ADP + H(+) [RHEA:40351]
  1-eicosanoyl-2-(5Z,8Z,11Z,14Z)-eicosatetraenoyl-sn-glycerol + ATP = 1-eicosanoyl-2-(5Z,8Z,11Z,14Z)-eicosatetraenoyl-sn-glycero-3-phosphate + ADP + H(+) [RHEA:40331]
  1-hexadecanoyl-2-(5Z,8Z,11Z,14Z-eicosatetraenoyl)-sn-glycerol + ATP = 1-hexadecanoyl-2-(5Z,8Z,11Z,14Z-eicosatetraenoyl)-sn-glycero-3-phosphate + ADP + H(+) [RHEA:40335]
  1,2-di-(9Z,12Z-octadecadienoyl)-sn-glycerol + ATP = 1,2-di-(9Z,12Z-octadecadienoyl)-sn-glycero-3-phosphate + ADP + H(+) [RHEA:40355]
Member: diacylglycerol O-acyltransferase (EC 2.3.1.20); retinol O-fatty-acyltransferase (EC 2.3.1.76). Genes: DGAT1 (Y1Q_0012819, A0A151N6Z9)
  2-(9Z-octadecenoyl)-glycerol + hexadecanoyl-CoA = 1-hexadecanoyl-2-(9Z-octadecenoyl)-sn-glycerol + CoA [RHEA:38071]
  an acyl-CoA + a 1,2-diacyl-sn-glycerol = a triacyl-sn-glycerol + CoA [RHEA:10868]
  1,2-di-(9Z-octadecenoyl)-sn-glycerol + (9Z)-octadecenoyl-CoA = 1,2,3-tri-(9Z-octadecenoyl)-glycerol + CoA [RHEA:38219]
  1-O-(9Z-octadecenyl)-glycerol + (9Z)-octadecenoyl-CoA = 1-O-(9Z-octadecyl)-3-(9Z-octadecenoyl)-glycerol + CoA [RHEA:55340]
  1-octadecanoyl-2-(5Z,8Z,11Z,14Z-eicosatetraenoyl)-sn-glycerol + (9Z)-octadecenoyl-CoA = 1-octadecanoyl-2-(5Z,8Z,11Z,14Z)-eicosatetraenoyl-3-(9Z)-octadecenoyl-sn-glycerol + CoA [RHEA:38307]
  1,2-di-(9Z-octadecenoyl)-glycerol + (9Z)-octadecenoate + H(+) = 1,2,3-tri-(9Z-octadecenoyl)-glycerol + H2O [RHEA:38379]
  hexadecane-1,2-diol + hexadecanoyl-CoA = 2-hydroxyhexadecyl hexadecanoate + CoA [RHEA:38171]
  hexadecan-1-ol + hexadecanoyl-CoA = hexadecyl hexadecanoate + CoA [RHEA:38167]
  13-cis-retinol + hexadecanoyl-CoA = 13-cis-retinyl hexadecanoate + CoA [RHEA:55296]
  2,3-di-(9Z)-octadecenoyl-sn-glycerol + (9Z)-octadecenoyl-CoA = 1,2,3-tri-(9Z-octadecenoyl)-glycerol + CoA [RHEA:38439]
  all-trans-retinol + an acyl-CoA = an all-trans-retinyl ester + CoA [RHEA:11488]
  1-O-(9Z-octadecyl)-3-(9Z-octadecenoyl)-glycerol + (9Z)-octadecenoyl-CoA = 1-O-(9Z-octadecenyl)-2,3-di-(9Z-octadecenoyl)glycerol + CoA [RHEA:55344]
  hexadecane-1,2-diol + 2 hexadecanoyl-CoA = 1,2-O,O-dihexadecanoyl-1,2-hexadecanediol + 2 CoA [RHEA:38211]
  2-(9Z-octadecenoyl)-glycerol + (9Z)-octadecenoyl-CoA = 1,2-di-(9Z-octadecenoyl)-sn-glycerol + CoA [RHEA:37911]
  1-(9Z-octadecenoyl)-glycerol + (9Z)-octadecenoyl-CoA = 1,2-di-(9Z-octadecenoyl)-glycerol + CoA [RHEA:37915]
  all-trans-retinol + hexadecanoyl-CoA = all-trans-retinyl hexadecanoate + CoA [RHEA:38175]
  1,3-di-(9Z-octadecenoyl)-glycerol + (9Z)-octadecenoyl-CoA = 1,2,3-tri-(9Z-octadecenoyl)-glycerol + CoA [RHEA:38435]
  1,2-di-(9Z-octadecenoyl)-sn-glycerol + hexadecanoyl-CoA = 1,2-di-(9Z)-octadecenoyl-3-hexadecanoyl-sn-glycerol + CoA [RHEA:38163]
Member: diacylglycerol kinase (ATP) (EC 2.7.1.107). Genes: Y1Q_0004619 (A0A151MHM0), PROC (Y1Q_0013217, A0A151NU60), Y1Q_0007403 (A0A151P7P4)
  1,2-di-(9Z-octadecenoyl)-sn-glycerol + ATP = 1,2-di-(9Z-octadecenoyl)-sn-glycero-3-phosphate + ADP + H(+) [RHEA:40327]
  a 1,2-diacyl-sn-glycerol + ATP = a 1,2-diacyl-sn-glycero-3-phosphate + ADP + H(+) [RHEA:10272]
Member: diacylglycerol kinase (ATP) (EC 2.7.1.107). Genes: DGKI (Y1Q_0024245, A0A151NIA5)
  1,2-di-(9Z-octadecenoyl)-sn-glycerol + ATP = 1,2-di-(9Z-octadecenoyl)-sn-glycero-3-phosphate + ADP + H(+) [RHEA:40327]
  a 1,2-diacyl-sn-glycerol + ATP = a 1,2-diacyl-sn-glycero-3-phosphate + ADP + H(+) [RHEA:10272]
  1-octadecanoyl-2-(5Z,8Z,11Z,14Z-eicosatetraenoyl)-sn-glycerol + ATP = 1-octadecanoyl-2-(5Z,8Z,11Z,14Z-eicosatetraenoyl)-sn-glycero-3-phosphate + ADP + H(+) [RHEA:40323]
Member: diacylglycerol kinase (ATP) (EC 2.7.1.107); alkylglycerol kinase (EC 2.7.1.93). Genes: DGKQ (Y1Q_0000927, A0A151NDX8)
  1,2-di-(9Z-octadecenoyl)-sn-glycerol + ATP = 1,2-di-(9Z-octadecenoyl)-sn-glycero-3-phosphate + ADP + H(+) [RHEA:40327]
  a 1,2-diacyl-sn-glycerol + ATP = a 1,2-diacyl-sn-glycero-3-phosphate + ADP + H(+) [RHEA:10272]
  1-octadecanoyl-2-(5Z,8Z,11Z,14Z-eicosatetraenoyl)-sn-glycerol + ATP = 1-octadecanoyl-2-(5Z,8Z,11Z,14Z-eicosatetraenoyl)-sn-glycero-3-phosphate + ADP + H(+) [RHEA:40323]
  1-O-hexadecyl-sn-glycerol + ATP = 1-O-hexadecyl-sn-glycero-3-phosphate + ADP + H(+) [RHEA:41672]
  a 1-O-alkyl-sn-glycerol + ATP = a 1-O-alkyl-sn-glycero-3-phosphate + ADP + H(+) [RHEA:16937]
  1-O-hexadecyl-2-acetyl-sn-glycerol + ATP = 1-O-hexadecyl-2-acetyl-sn-glycero-3-phosphate + ADP + H(+) [RHEA:41676]
  1-O-alkyl-2-acyl-sn-glycerol + ATP = 1-O-alkyl-2-acyl-sn-glycero-3-phosphate + ADP + H(+) [RHEA:44072]
Member: diacylglycerol kinase (ATP) (EC 2.7.1.107). Genes: DGKA (Y1Q_0013090, A0A151NGV0)
  1,2-di-(9Z-octadecenoyl)-sn-glycerol + ATP = 1,2-di-(9Z-octadecenoyl)-sn-glycero-3-phosphate + ADP + H(+) [RHEA:40327]
  a 1,2-diacyl-sn-glycerol + ATP = a 1,2-diacyl-sn-glycero-3-phosphate + ADP + H(+) [RHEA:10272]
  1-octadecanoyl-2-(5Z,8Z,11Z,14Z-eicosatetraenoyl)-sn-glycerol + ATP = 1-octadecanoyl-2-(5Z,8Z,11Z,14Z-eicosatetraenoyl)-sn-glycero-3-phosphate + ADP + H(+) [RHEA:40323]
  1,2-didecanoyl-sn-glycerol + ATP = 1,2-didecanoyl-sn-glycero-3-phosphate + ADP + H(+) [RHEA:43428]
Member: diacylglycerol kinase (ATP) (EC 2.7.1.107); alkylglycerol kinase (EC 2.7.1.93). Genes: Y1Q_0000473 (A0A151MB63)
  1,2-di-(9Z-octadecenoyl)-sn-glycerol + ATP = 1,2-di-(9Z-octadecenoyl)-sn-glycero-3-phosphate + ADP + H(+) [RHEA:40327]
  a 1,2-diacyl-sn-glycerol + ATP = a 1,2-diacyl-sn-glycero-3-phosphate + ADP + H(+) [RHEA:10272]
  1-octadecanoyl-2-(5Z,8Z,11Z,14Z-eicosatetraenoyl)-sn-glycerol + ATP = 1-octadecanoyl-2-(5Z,8Z,11Z,14Z-eicosatetraenoyl)-sn-glycero-3-phosphate + ADP + H(+) [RHEA:40323]
  1,2-didecanoyl-sn-glycerol + ATP = 1,2-didecanoyl-sn-glycero-3-phosphate + ADP + H(+) [RHEA:43428]
  a 1-O-alkyl-sn-glycerol + ATP = a 1-O-alkyl-sn-glycero-3-phosphate + ADP + H(+) [RHEA:16937]
  1-O-alkyl-2-acyl-sn-glycerol + ATP = 1-O-alkyl-2-acyl-sn-glycero-3-phosphate + ADP + H(+) [RHEA:44072]
  1-O-hexadecyl-sn-glycerol + ATP = 1-O-hexadecyl-sn-glycero-3-phosphate + ADP + H(+) [RHEA:41672]
  1-O-hexadecyl-2-acetyl-sn-glycerol + ATP = 1-O-hexadecyl-2-acetyl-sn-glycero-3-phosphate + ADP + H(+) [RHEA:41676]
  1-O-hexadecyl-2-(5Z,8Z,11Z,14Z-eicosatetraenoyl)-sn-glycerol + ATP = 1-O-hexadecyl-2-(5Z,8Z,11Z,14Z-eicosatetraenoyl)-sn-glycero-3-phosphate + ADP + H(+) [RHEA:40403]
  1-hexadecanoyl-2-(9Z-octadecenoyl)-sn-glycerol + ATP = 1-hexadecanoyl-2-(9Z-octadecenoyl)-sn-glycero-3-phosphate + ADP + H(+) [RHEA:43416]
  1-O-hexadecyl-2-(9Z-octadecenoyl)-sn-glycerol + ATP = 1-O-hexadecyl-2-(9Z-octadecenoyl)-sn-glycero-3-phosphate + ADP + H(+) [RHEA:40407]
  1-hexadecanoyl-2-(5Z,8Z,11Z,14Z-eicosatetraenoyl)-sn-glycerol + ATP = 1-hexadecanoyl-2-(5Z,8Z,11Z,14Z-eicosatetraenoyl)-sn-glycero-3-phosphate + ADP + H(+) [RHEA:40335]
  1-eicosanoyl-2-(5Z,8Z,11Z,14Z)-eicosatetraenoyl-sn-glycerol + ATP = 1-eicosanoyl-2-(5Z,8Z,11Z,14Z)-eicosatetraenoyl-sn-glycero-3-phosphate + ADP + H(+) [RHEA:40331]
  1,2-di-(5Z,8Z,11Z,14Z)-eicosatetraenoyl-sn-glycerol + ATP = 1,2-di-(5Z,8Z,11Z,14Z)-eicosatetraenoyl-sn-glycero-3-phosphate + ADP + H(+) [RHEA:40351]
  1-octadecanoyl-2-(9Z-octadecenoyl)-sn-glycerol + ATP = 1-octadecanoyl-2-(9Z-octadecenoyl)-sn-glycero-3-phosphate + ADP + H(+) [RHEA:43424]
  1-octadecanoyl-2-(4Z,7Z,10Z,13Z,16Z,19Z-docosahexaenoyl)-sn-glycerol + ATP = 1-octadecanoyl-2-(4Z,7Z,10Z,13Z,16Z,19Z-docosahexaenoyl)-sn-glycero-3-phosphate + ADP + H(+) [RHEA:40359]
  1,2-ditetradecanoyl-sn-glycerol + ATP = 1,2-ditetradecanoyl-sn-glycero-3-phosphate + ADP + H(+) [RHEA:43444]
  1-(9Z-octadecenoyl)-2-hexadecanoyl-sn-glycerol + ATP = 1-(9Z)-octadecenoyl-2-hexadecanoyl-sn-glycero-3-phosphate + ADP + H(+) [RHEA:43420]
Member: diacylglycerol kinase (ATP) (EC 2.7.1.107); alkylglycerol kinase (EC 2.7.1.93). Genes: Y1Q_0020302 (A0A151LZ74)
  1,2-di-(9Z-octadecenoyl)-sn-glycerol + ATP = 1,2-di-(9Z-octadecenoyl)-sn-glycero-3-phosphate + ADP + H(+) [RHEA:40327]
  a 1,2-diacyl-sn-glycerol + ATP = a 1,2-diacyl-sn-glycero-3-phosphate + ADP + H(+) [RHEA:10272]
  1-octadecanoyl-2-(5Z,8Z,11Z,14Z-eicosatetraenoyl)-sn-glycerol + ATP = 1-octadecanoyl-2-(5Z,8Z,11Z,14Z-eicosatetraenoyl)-sn-glycero-3-phosphate + ADP + H(+) [RHEA:40323]
  1,2-didecanoyl-sn-glycerol + ATP = 1,2-didecanoyl-sn-glycero-3-phosphate + ADP + H(+) [RHEA:43428]
  1-O-hexadecyl-sn-glycerol + ATP = 1-O-hexadecyl-sn-glycero-3-phosphate + ADP + H(+) [RHEA:41672]
  1-O-hexadecyl-2-acetyl-sn-glycerol + ATP = 1-O-hexadecyl-2-acetyl-sn-glycero-3-phosphate + ADP + H(+) [RHEA:41676]
  1-O-alkyl-2-acyl-sn-glycerol + ATP = 1-O-alkyl-2-acyl-sn-glycero-3-phosphate + ADP + H(+) [RHEA:44072]
  a 1-O-alkyl-sn-glycerol + ATP = a 1-O-alkyl-sn-glycero-3-phosphate + ADP + H(+) [RHEA:16937]
  1-O-hexadecyl-2-(9Z-octadecenoyl)-sn-glycerol + ATP = 1-O-hexadecyl-2-(9Z-octadecenoyl)-sn-glycero-3-phosphate + ADP + H(+) [RHEA:40407]
  1-O-hexadecyl-2-(5Z,8Z,11Z,14Z-eicosatetraenoyl)-sn-glycerol + ATP = 1-O-hexadecyl-2-(5Z,8Z,11Z,14Z-eicosatetraenoyl)-sn-glycero-3-phosphate + ADP + H(+) [RHEA:40403]
  1-hexadecanoyl-2-(9Z-octadecenoyl)-sn-glycerol + ATP = 1-hexadecanoyl-2-(9Z-octadecenoyl)-sn-glycero-3-phosphate + ADP + H(+) [RHEA:43416]
  1,2-dihexadecanoyl-sn-glycerol + ATP = 1,2-dihexadecanoyl-sn-glycero-3-phosphate + ADP + H(+) [RHEA:63324]
  2-(9Z-octadecenoyl)-glycerol + ATP = 2-(9Z-octadecenoyl)-sn-glycero-3-phosphate + ADP + H(+) [RHEA:63328]
Member: diacylglycerol kinase (ATP) (EC 2.7.1.107); alkylglycerol kinase (EC 2.7.1.93). Genes: Y1Q_0000473 (A0A151MBI5)
  1,2-di-(9Z-octadecenoyl)-sn-glycerol + ATP = 1,2-di-(9Z-octadecenoyl)-sn-glycero-3-phosphate + ADP + H(+) [RHEA:40327]
  a 1,2-diacyl-sn-glycerol + ATP = a 1,2-diacyl-sn-glycero-3-phosphate + ADP + H(+) [RHEA:10272]
  1-octadecanoyl-2-(5Z,8Z,11Z,14Z-eicosatetraenoyl)-sn-glycerol + ATP = 1-octadecanoyl-2-(5Z,8Z,11Z,14Z-eicosatetraenoyl)-sn-glycero-3-phosphate + ADP + H(+) [RHEA:40323]
  1,2-didecanoyl-sn-glycerol + ATP = 1,2-didecanoyl-sn-glycero-3-phosphate + ADP + H(+) [RHEA:43428]
  1-O-hexadecyl-sn-glycerol + ATP = 1-O-hexadecyl-sn-glycero-3-phosphate + ADP + H(+) [RHEA:41672]
  1-O-alkyl-2-acyl-sn-glycerol + ATP = 1-O-alkyl-2-acyl-sn-glycero-3-phosphate + ADP + H(+) [RHEA:44072]
  1-O-hexadecyl-2-acetyl-sn-glycerol + ATP = 1-O-hexadecyl-2-acetyl-sn-glycero-3-phosphate + ADP + H(+) [RHEA:41676]
  a 1-O-alkyl-sn-glycerol + ATP = a 1-O-alkyl-sn-glycero-3-phosphate + ADP + H(+) [RHEA:16937]
  1-O-hexadecyl-2-(9Z-octadecenoyl)-sn-glycerol + ATP = 1-O-hexadecyl-2-(9Z-octadecenoyl)-sn-glycero-3-phosphate + ADP + H(+) [RHEA:40407]
  1-O-hexadecyl-2-(5Z,8Z,11Z,14Z-eicosatetraenoyl)-sn-glycerol + ATP = 1-O-hexadecyl-2-(5Z,8Z,11Z,14Z-eicosatetraenoyl)-sn-glycero-3-phosphate + ADP + H(+) [RHEA:40403]
  1-hexadecanoyl-2-(9Z-octadecenoyl)-sn-glycerol + ATP = 1-hexadecanoyl-2-(9Z-octadecenoyl)-sn-glycero-3-phosphate + ADP + H(+) [RHEA:43416]
  1-eicosanoyl-2-(5Z,8Z,11Z,14Z)-eicosatetraenoyl-sn-glycerol + ATP = 1-eicosanoyl-2-(5Z,8Z,11Z,14Z)-eicosatetraenoyl-sn-glycero-3-phosphate + ADP + H(+) [RHEA:40331]
  1,2-di-(5Z,8Z,11Z,14Z)-eicosatetraenoyl-sn-glycerol + ATP = 1,2-di-(5Z,8Z,11Z,14Z)-eicosatetraenoyl-sn-glycero-3-phosphate + ADP + H(+) [RHEA:40351]
  1-hexadecanoyl-2-(5Z,8Z,11Z,14Z-eicosatetraenoyl)-sn-glycerol + ATP = 1-hexadecanoyl-2-(5Z,8Z,11Z,14Z-eicosatetraenoyl)-sn-glycero-3-phosphate + ADP + H(+) [RHEA:40335]
  1,2-ditetradecanoyl-sn-glycerol + ATP = 1,2-ditetradecanoyl-sn-glycero-3-phosphate + ADP + H(+) [RHEA:43444]
  1-(9Z-octadecenoyl)-2-hexadecanoyl-sn-glycerol + ATP = 1-(9Z)-octadecenoyl-2-hexadecanoyl-sn-glycero-3-phosphate + ADP + H(+) [RHEA:43420]
  1-octadecanoyl-2-(9Z-octadecenoyl)-sn-glycerol + ATP = 1-octadecanoyl-2-(9Z-octadecenoyl)-sn-glycero-3-phosphate + ADP + H(+) [RHEA:43424]
  1-octadecanoyl-2-(4Z,7Z,10Z,13Z,16Z,19Z-docosahexaenoyl)-sn-glycerol + ATP = 1-octadecanoyl-2-(4Z,7Z,10Z,13Z,16Z,19Z-docosahexaenoyl)-sn-glycero-3-phosphate + ADP + H(+) [RHEA:40359]
Member: diacylglycerol kinase (ATP) (EC 2.7.1.107); alkylglycerol kinase (EC 2.7.1.93). Genes: Y1Q_0000473 (A0A151MB66)
  1,2-di-(9Z-octadecenoyl)-sn-glycerol + ATP = 1,2-di-(9Z-octadecenoyl)-sn-glycero-3-phosphate + ADP + H(+) [RHEA:40327]
  a 1,2-diacyl-sn-glycerol + ATP = a 1,2-diacyl-sn-glycero-3-phosphate + ADP + H(+) [RHEA:10272]
  1-octadecanoyl-2-(5Z,8Z,11Z,14Z-eicosatetraenoyl)-sn-glycerol + ATP = 1-octadecanoyl-2-(5Z,8Z,11Z,14Z-eicosatetraenoyl)-sn-glycero-3-phosphate + ADP + H(+) [RHEA:40323]
  1,2-didecanoyl-sn-glycerol + ATP = 1,2-didecanoyl-sn-glycero-3-phosphate + ADP + H(+) [RHEA:43428]
  1-O-hexadecyl-2-acetyl-sn-glycerol + ATP = 1-O-hexadecyl-2-acetyl-sn-glycero-3-phosphate + ADP + H(+) [RHEA:41676]
  1-O-hexadecyl-sn-glycerol + ATP = 1-O-hexadecyl-sn-glycero-3-phosphate + ADP + H(+) [RHEA:41672]
  1-O-alkyl-2-acyl-sn-glycerol + ATP = 1-O-alkyl-2-acyl-sn-glycero-3-phosphate + ADP + H(+) [RHEA:44072]
  a 1-O-alkyl-sn-glycerol + ATP = a 1-O-alkyl-sn-glycero-3-phosphate + ADP + H(+) [RHEA:16937]
  1-O-hexadecyl-2-(5Z,8Z,11Z,14Z-eicosatetraenoyl)-sn-glycerol + ATP = 1-O-hexadecyl-2-(5Z,8Z,11Z,14Z-eicosatetraenoyl)-sn-glycero-3-phosphate + ADP + H(+) [RHEA:40403]
  1-hexadecanoyl-2-(9Z-octadecenoyl)-sn-glycerol + ATP = 1-hexadecanoyl-2-(9Z-octadecenoyl)-sn-glycero-3-phosphate + ADP + H(+) [RHEA:43416]
  1-O-hexadecyl-2-(9Z-octadecenoyl)-sn-glycerol + ATP = 1-O-hexadecyl-2-(9Z-octadecenoyl)-sn-glycero-3-phosphate + ADP + H(+) [RHEA:40407]
  1-eicosanoyl-2-(5Z,8Z,11Z,14Z)-eicosatetraenoyl-sn-glycerol + ATP = 1-eicosanoyl-2-(5Z,8Z,11Z,14Z)-eicosatetraenoyl-sn-glycero-3-phosphate + ADP + H(+) [RHEA:40331]
  1-hexadecanoyl-2-(5Z,8Z,11Z,14Z-eicosatetraenoyl)-sn-glycerol + ATP = 1-hexadecanoyl-2-(5Z,8Z,11Z,14Z-eicosatetraenoyl)-sn-glycero-3-phosphate + ADP + H(+) [RHEA:40335]
  1,2-di-(5Z,8Z,11Z,14Z)-eicosatetraenoyl-sn-glycerol + ATP = 1,2-di-(5Z,8Z,11Z,14Z)-eicosatetraenoyl-sn-glycero-3-phosphate + ADP + H(+) [RHEA:40351]
  1-(9Z-octadecenoyl)-2-hexadecanoyl-sn-glycerol + ATP = 1-(9Z)-octadecenoyl-2-hexadecanoyl-sn-glycero-3-phosphate + ADP + H(+) [RHEA:43420]
  1-octadecanoyl-2-(9Z-octadecenoyl)-sn-glycerol + ATP = 1-octadecanoyl-2-(9Z-octadecenoyl)-sn-glycero-3-phosphate + ADP + H(+) [RHEA:43424]
  1,2-ditetradecanoyl-sn-glycerol + ATP = 1,2-ditetradecanoyl-sn-glycero-3-phosphate + ADP + H(+) [RHEA:43444]
  1-octadecanoyl-2-(4Z,7Z,10Z,13Z,16Z,19Z-docosahexaenoyl)-sn-glycerol + ATP = 1-octadecanoyl-2-(4Z,7Z,10Z,13Z,16Z,19Z-docosahexaenoyl)-sn-glycero-3-phosphate + ADP + H(+) [RHEA:40359]
